Tricarboxylic acid cycle in Bartonella grahamii as4aup

Class: Carbohydrate metabolism. Proteins placed by automatic annotation (unreviewed entries).

Sub-pathway: isocitrate from oxaloacetate
Step 1 of 2: citrate synthase (unknown stereospecificity) (EC 2.3.3.16); citrate (Si)-synthase (EC 2.3.3.1). Genes: gltA (Bgr_07230, C6ACX0)
  oxaloacetate + acetyl-CoA + H2O = citrate + CoA + H(+) [RHEA:16845]
Step 2 of 2: aconitate hydratase (EC 4.2.1.3); 2-methylisocitrate dehydratase (EC 4.2.1.99). Genes: acnA (Bgr_01140, C6ABD1)
  citrate = D-threo-isocitrate [RHEA:10336]
  (2S,3R)-3-hydroxybutane-1,2,3-tricarboxylate = 2-methyl-cis-aconitate + H2O [RHEA:17941]

Sub-pathway: succinate from succinyl-CoA (ligase route)
Step 1 of 1: succinate--CoA ligase (ADP-forming) (EC 6.2.1.5); succinate--CoA ligase (GDP-forming) (EC 6.2.1.4). Genes: sucD (Bgr_20130, C6AB09)
  succinate + ATP + CoA = succinyl-CoA + ADP + phosphate [RHEA:17661]
  GTP + succinate + CoA = succinyl-CoA + GDP + phosphate [RHEA:22120]
Step 1 of 1: succinate--CoA ligase (ADP-forming) (EC 6.2.1.5); succinate--CoA ligase (GDP-forming) (EC 6.2.1.4); malate--CoA ligase (EC 6.2.1.9). Genes: sucC (Bgr_20140, C6AB10)
  succinate + ATP + CoA = succinyl-CoA + ADP + phosphate [RHEA:17661]
  GTP + succinate + CoA = succinyl-CoA + GDP + phosphate [RHEA:22120]
  (S)-malate + ATP + CoA = (S)-malyl-CoA + ADP + phosphate [RHEA:26193]

Sub-pathway: fumarate from succinate (eukaryal route)
Step 1 of 1: succinate dehydrogenase (EC 1.3.5.1). Genes: sdhB (Bgr_19360, C6AAT9), sdhA (Bgr_19370, C6AAU0)
  a quinone + succinate = fumarate + a quinol [RHEA:40523]

Sub-pathway: (S)-malate from fumarate
Step 1 of 1: fumarate hydratase (EC 4.2.1.2). Genes: fumC (Bgr_17780, C6AAF4)
  (S)-malate = fumarate + H2O [RHEA:12460]

Not placed at a step:
Other members. Genes: sdhD (Bgr_19380, C6AAU1)
